Glycolysis/gluconeogenesis in Adlercreutzia equolifaciens ERR2221192
Subsystem of AGORA2 Adlercreutzia equolifaciens ERR2221192, a genome-scale metabolic model of Adlercreutzia equolifaciens ERR2221192, version 2.01. It holds 15 reactions and 12 genes.

reaction | equation | compartment | EC | gene rule | PMID
Aldehyde Dehydrogenase (Acetaldehyde, NAD) | Acetaldehyde + H2O + NAD+ -> Acetate + 2 H+ + NADH | cytosol | 1.2.1.3, 1.2.1.5 | ERR2221192.contigs.RAST.CDS.233 or ERR2221192.contigs.RAST.CDS.1655 | -
Acetyl Coenzyme A Synthetase | Acetate + ATP + CoA -> Acetyl-CoA + AMP + Diphosphate | cytosol | 6.2.1.1 | ERR2221192.contigs.RAST.CDS.92 | -
Enolase | D-Glycerate 2-phosphate <-> H2O + Phosphoenolpyruvate | cytosol | 4.2.1.11 | ERR2221192.contigs.RAST.CDS.1758 | -
Fructose-Bisphosphate Aldolase | D-Fructose 1,6-bisphosphate <-> Dihydroxyacetone phosphate + Glyceraldehyde 3-phosphate | cytosol | 4.1.2.13 | ERR2221192.contigs.RAST.CDS.2374 | -
Triose-Phosphate Isomerase | Dihydroxyacetone phosphate <-> Glyceraldehyde 3-phosphate | cytosol | 5.3.1.1 | ERR2221192.contigs.RAST.CDS.2219 | -
Glyceraldehyde-3-Phosphate Dehydrogenase | Glyceraldehyde 3-phosphate + NAD+ + phosphate <-> 3-Phospho-D-glyceroyl phosphate + H+ + NADH | cytosol | 1.2.1.12, 1.2.1.59 | ERR2221192.contigs.RAST.CDS.2217 | -
Phosphoglycerate Kinase | 3-Phospho-D-glycerate + ATP <-> 3-Phospho-D-glyceroyl phosphate + ADP | cytosol | 2.7.2.3 | ERR2221192.contigs.RAST.CDS.2218 | -
Fructose-Bisphosphatase | D-Fructose 1,6-bisphosphate + H2O -> D-Fructose 6-phosphate + phosphate | cytosol | 3.1.3.11 | ERR2221192.contigs.RAST.CDS.809 | -
beta-D-Glucose 6-phosphate ketol-isomerase | beta-D-glucose 6-phosphate <-> D-Fructose 6-phosphate | cytosol | 5.3.1.9 | ERR2221192.contigs.RAST.CDS.1682 | -
Glucose-6-Phosphate Isomerase | D-Glucose 6-phosphate <-> D-Fructose 6-phosphate | cytosol | 5.3.1.9 | ERR2221192.contigs.RAST.CDS.1682 | -
Phosphoglycerate Mutase | D-Glycerate 2-phosphate <-> 3-Phospho-D-glycerate | cytosol | 5.4.2.1, 5.4.2.11, 5.4.2.12 | ERR2221192.contigs.RAST.CDS.2220 | -
Phosphoglucomutase | D-Glucose 1-phosphate <-> D-Glucose 6-phosphate | cytosol | 5.4.2.2, 5.4.2.5, 5.4.2.8 | - | -
alpha-D-Glucose 6-phosphate ketol-isomerase | D-Glucose 6-phosphate <-> beta-D-glucose 6-phosphate | cytosol | 5.3.1.9 | ERR2221192.contigs.RAST.CDS.1682 | -
Pyruvate,phosphate dikinase. | ATP + phosphate + Pyruvate -> AMP + H+ + Phosphoenolpyruvate + Diphosphate | cytosol | 2.7.9.1 | ERR2221192.contigs.RAST.CDS.767 | -
D-Glyceraldehyde:NAD+ Oxidoreductase Ec:1.2.1.3 | D-Glyceraldehyde + H2O + NAD+ <-> D-glycerate + 2 H+ + NADH | cytosol | 1.2.1.3 | ERR2221192.contigs.RAST.CDS.1655 or ERR2221192.contigs.RAST.CDS.233 | -